Yersinia pestis Cadman
======================

Carbohydrate-active enzymes of this genome, by CAZy family (locus or protein name [GenBank protein]).
Taxonomy ID: 632
Lineage: cellular organisms; Bacteria; Pseudomonadati; Pseudomonadota; Gammaproteobacteria; Enterobacterales; Yersiniaceae; Yersinia; Yersinia pseudotuberculosis complex
Glycoside Hydrolases (GH) in 38 proteins; GlycosylTransferases (GT) in 35 proteins; Polysaccharide Lyases (PL) in 7 proteins; Carbohydrate Esterases (CE) in 5 proteins; Auxiliary Activitys (AA) in 1 proteins; Carbohydrate-Binding Modules (CBM) in 9 proteins

GH1 (1): BAY22_05105 [ANW13387.1]
GH2 (1): BAY22_07125 (LacZ) [ANW13759.1]
GH3 (3): BAY22_06935 [ANW13722.1]; BAY22_12730 [ANW14775.1]; BAY22_01760 [ANW12787.1]
GH4 (1): BAY22_20130 [ANW16091.1]
GH5 (1): BAY22_02465 [ANW12914.1]
GH8 (1): BAY22_00560 (fragment) [ANW16298.1]
GH13 (2): BAY22_16845 [ANW15513.1]; BAY22_00145 [ANW12494.1]
GH23 (4): BAY22_03480 [ANW13101.1]; BAY22_10870 [ANW14437.1]; BAY22_18670 [ANW15826.1]; BAY22_13350 [ANW14894.1]
GH23+CBM50+CBM50 (1): BAY22_04150 [ANW13219.1]
GH24 (1): BAY22_09060 [ANW14112.1]
GH31 (1): BAY22_02930 [ANW12999.1]
GH36 (1): BAY22_06765 [ANW13693.1]
GH42 (1): BAY22_02950 [ANW13003.1]
GH53 (1): BAY22_02955 [ANW13004.1]
GH73 (1): BAY22_07890 [ANW13902.1]
GH77 (1): BAY22_20340 [ANW16133.1]
GH94 (1): BAY22_01730 [ANW12781.1]
GH102 (1): BAY22_03855 [ANW13168.1]
GH103 (2): BAY22_13515 [ANW14924.1]; BAY22_08975 [ANW14095.1]
GH105 (1): BAY22_02885 [ANW12990.1]
GH130 (1): BAY22_11050 [ANW14472.1]
GH154 (1): BAY22_02900 [ANW12993.1]
GH192 (1): BAY22_01720 [ANW12779.1]
GHnc (5): BAY22_03545 [ANW13111.1]; BAY22_03575 [ANW13117.1]; BAY22_06225 [ANW13590.1]; BAY22_06240 [ANW13593.1]; BAY22_06880 [ANW16367.1]
GT1 (1): BAY22_08470 [ANW14007.1]
GT2 (6): BAY22_14260 [ANW15054.1]; BAY22_08460 [ANW14005.1]; BAY22_14295 [ANW15059.1]; BAY22_20695 [ANW16194.1]; BAY22_20025 [ANW16072.1]; BAY22_10785 [ANW14421.1]
GT4 (2): BAY22_14280 [ANW15056.1]; BAY22_14290 [ANW15058.1]
GT5 (1): BAY22_00850 [ANW12626.1]
GT9 (4): BAY22_20030 [ANW16073.1]; BAY22_20685 [ANW16192.1]; BAY22_20680 [ANW16191.1]; BAY22_18855 [ANW15855.1]
GT19 (1): BAY22_04015 [ANW13198.1]
GT25 (1): BAY22_05740 [ANW13503.1]
GT26 (1): BAY22_01300 [ANW12703.1]
GT28 (1): BAY22_01445 [ANW12731.1]
GT30 (1): BAY22_20690 [ANW16193.1]
GT35 (3): BAY22_20350 (fragment) [ANW16134.1]; BAY22_20345 (fragment) [ANW16502.1]; BAY22_00855 [ANW12627.1]
GT41 (1): BAY22_14990 [ANW15186.1]
GT51 (4): BAY22_16620 [ANW15473.1]; BAY22_20240 [ANW16113.1]; BAY22_15810 [ANW15328.1]; BAY22_11530 [ANW14561.1]
GT56 (1): BAY22_01290 [ANW12702.1]
GT60 (1): BAY22_13490 [ANW14919.1]
GT83 (1): BAY22_10770 [ANW14418.1]
GT108 (1): BAY22_11045 [ANW14471.1]
GT119 (2): BAY22_01440 [ANW12730.1]; BAY22_11685 [ANW14587.1]
GT121 (1): BAY22_18850 [ANW15854.1]
GT135 (1): BAY22_14285 (fragment) [ANW15057.1]
PL2 (2): BAY22_00575 [ANW12575.1]; BAY22_07465 [ANW13823.1]
PL8 (1): BAY22_02815 [ANW12976.1]
PL17 (1): BAY22_16215 [ANW15399.1]
PL22 (1): BAY22_07415 [ANW13813.1]
PL38 (2): BAY22_16185 [ANW15393.1]; BAY22_16210 [ANW15398.1]
CE4 (1): BAY22_04190 (fragment) [ANW13225.1]
CE8 (1): BAY22_18810 [ANW15847.1]
CE9 (2): BAY22_02875 [ANW12988.1]; BAY22_11825 [ANW14608.1]
CE11 (1): BAY22_01475 [ANW16309.1]
AA10 (1): BAY22_14895 [ANW15168.1]
CBM12 (1): BAY22_19415 [ANW15956.1]
CBM32 (1): BAY22_00580 [ANW12576.1]
CBM34+GH13 (1): BAY22_14755 [ANW15143.1]
CBM48+GH13 (2): BAY22_00835 [ANW12623.1]; BAY22_00840 [ANW12624.1]
CBM50 (2): BAY22_08885 [ANW14080.1]; BAY22_15615 [ANW15294.1]
CBM50+CBM50 (1): BAY22_19095 [ANW15899.1]